# Coenzyme metabolism > tetrapyrrol biosynthesis > protoporphyrin IX formation > coproporphyrinogen III oxidase activities > oxygen-dependent coproporphyrinogen III oxidase (HemF)

Organism: Lonicera japonica
Source: MapMan bin assignment (PLAZA 5.0)

Genes assigned to this bin (1):
- Lj6A29G59

Identifier: 7.12.4.2.1
Parent bin: Coenzyme metabolism > tetrapyrrol biosynthesis > protoporphyrin IX formation > coproporphyrinogen III oxidase activities
